Pathway: Folate biosynthesis - Ustilaginoidea virens
KEGG pathway uvi00790
Organism: Ustilaginoidea virens (Eukaryotes > Fungi > Ascomycetes > Sordariomycetes)
Genes are placed on KEGG's reference pathway by orthology. The organism may not use every step.
Only part of this genome's gene assignments is listed here.
Class: Metabolism > Metabolism of cofactors and vitamins

Tetrahydrofolate biosynthesis, GTP => THF (module M00126, partly present):
Step 1: GTP => Formamidopyrimidine nucleoside triphosphate. GTP + H2O <=> Formamidopyrimidine nucleoside triphosphate (R00428, EC 3.5.4.16). Catalysed by GTP cyclohydrolase IA: UV8b_06972 (66067749).
Step 2: Formamidopyrimidine nucleoside triphosphate => 2,5-Diaminopyrimidine nucleoside triphosphate. Formamidopyrimidine nucleoside triphosphate + H2O <=> 2,5-Diaminopyrimidine nucleoside triphosphate + Formate (R05046, EC 3.5.4.16). Catalysed by GTP cyclohydrolase IA: UV8b_06972.
Step 3: 2,5-Diaminopyrimidine nucleoside triphosphate <=> 2,5-Diamino-6-(5'-triphosphoryl-3',4'-trihydroxy-2'-oxopentyl)-amino-4-oxopyrimidine (R05048, EC 3.5.4.16). Catalysed by GTP cyclohydrolase IA: UV8b_06972.
Step 4: 2,5-Diamino-6-(5'-triphosphoryl-3',4'-trihydroxy-2'-oxopentyl)-amino-4-oxopyrimidine => 7,8-Dihydroneopterin 3'-triphosphate. 7,8-Dihydroneopterin 3'-triphosphate + H2O <=> 2,5-Diamino-6-(5'-triphosphoryl-3',4'-trihydroxy-2'-oxopentyl)-amino-4-oxopyrimidine (R04639, EC 3.5.4.16). Catalysed by GTP cyclohydrolase IA: UV8b_06972.
Step 5: 7,8-Dihydroneopterin 3'-triphosphate => Dihydroneopterin phosphate. Reaction R04638.
Step 6: Dihydroneopterin phosphate => 7,8-Dihydroneopterin. Reaction R04621.
- Alternative to steps 5-6: 7,8-Dihydroneopterin 3'-triphosphate => 7,8-Dihydroneopterin. 7,8-Dihydroneopterin 3'-triphosphate + 3 H2O <=> 7,8-Dihydroneopterin + 3 Orthophosphate (R04620, EC 3.1.3.1). Catalysed by alkaline phosphatase: UV8b_07905 (66068682); alkaline phosphatase D: UV8b_04255 (66065033).
Step 7: 7,8-Dihydroneopterin => 6-(Hydroxymethyl)-7,8-dihydropterin. Reaction R03504.
Step 8: 6-(Hydroxymethyl)-7,8-dihydropterin => 6-Hydroxymethyl-7,8-dihydropterin diphosphate. ATP + 6-(Hydroxymethyl)-7,8-dihydropterin <=> AMP + 6-Hydroxymethyl-7,8-dihydropterin diphosphate (R03503, EC 2.7.6.3). Catalysed by 2-amino-4-hydroxy-6-hydroxymethyldihydropteridine diphosphokinase / dihydropteroate synthase: UV8b_04407 (66065185).
Step 9: From the product of step 7: 6-(Hydroxymethyl)-7,8-dihydropterin => Dihydropteroate. 6-(Hydroxymethyl)-7,8-dihydropterin + 4-Aminobenzoate <=> Dihydropteroate + H2O (R03066, EC 2.5.1.15). Catalysed by 2-amino-4-hydroxy-6-hydroxymethyldihydropteridine diphosphokinase / dihydropteroate synthase: UV8b_04407.
Step 10: From the product of step 8: 6-Hydroxymethyl-7,8-dihydropterin diphosphate => Dihydropteroate. 6-Hydroxymethyl-7,8-dihydropterin diphosphate + 4-Aminobenzoate <=> Diphosphate + Dihydropteroate (R03067, EC 2.5.1.15). Catalysed by 2-amino-4-hydroxy-6-hydroxymethyldihydropteridine diphosphokinase / dihydropteroate synthase: UV8b_04407.
Step 11: Dihydropteroate => Dihydrofolate. ATP + Dihydropteroate + L-Glutamate <=> ADP + Orthophosphate + Dihydrofolate (R02237, EC 6.3.2.12, 6.3.2.17). Catalysed by folylpolyglutamate synthase: UV8b_02716 (66063494), UV8b_02717 (66063495); dihydrofolate synthase: UV8b_07581 (66068358).
Step 12: Dihydrofolate <=> Tetrahydrofolate. Tetrahydrofolate + NAD+ <=> Dihydrofolate + NADH + H+ (R00936, EC 1.5.1.3). Catalysed by dihydrofolate reductase: UV8b_02905 (66063683). Alternatively: Tetrahydrofolate + NADP+ <=> Dihydrofolate + NADPH + H+ (R00939, EC 1.5.1.3). Catalysed by dihydrofolate reductase: UV8b_02905.

Molybdenum cofactor biosynthesis, GTP => molybdenum cofactor (module M00880, partly present):
Step 1: GTP => (8S)-3',8-Cyclo-7,8-dihydroguanosine 5'-triphosphate. GTP + S-Adenosyl-L-methionine + Reduced acceptor <=> (8S)-3',8-Cyclo-7,8-dihydroguanosine 5'-triphosphate + 5'-Deoxyadenosine + L-Methionine + Acceptor (R09394, EC 4.1.99.22). Catalysed by GTP 3',8-cyclase: UV8b_03891 (66064669).
Step 2: (8S)-3',8-Cyclo-7,8-dihydroguanosine 5'-triphosphate => Precursor Z. Reaction R11372.
Step 3: Precursor Z => Molybdopterin. Precursor Z + 2 Thiocarboxy-[sulfur-carrier protein] <=> Molybdopterin + 2 Sulfur-carrier protein (R09395, EC 2.8.1.12). Catalysed by molybdopterin synthase catalytic subunit: UV8b_02238 (66063016).
Step 4: Molybdopterin => Adenylated molybdopterin. ATP + Molybdopterin <=> Diphosphate + Adenylated molybdopterin (R09726, EC 2.7.7.75). Catalysed by gephyrin: UV8b_00891 (66061669).
Step 5: Adenylated molybdopterin => Molybdoenzyme molybdenum cofactor. Adenylated molybdopterin + Molybdate <=> Molybdoenzyme molybdenum cofactor + AMP + H2O (R09735, EC 2.10.1.1). Catalysed by gephyrin: UV8b_00891.

Further reactions:
- GTP => 2,5-Diamino-6-(5-phospho-D-ribosylamino)pyrimidin-4(3H)-one. GTP + 4 H2O <=> Formate + 2,5-Diamino-6-(5-phospho-D-ribosylamino)pyrimidin-4(3H)-one + 2 Orthophosphate (R00425, EC 3.5.4.25). Catalysed by GTP cyclohydrolase II: UV8b_07671 (66068448).
- Dihydrofolate <=> Folate. Dihydrofolate + NAD+ <=> Folate + NADH + H+ (R02235, EC 1.5.1.3). Catalysed by dihydrofolate reductase: UV8b_02905.
- Folate => Tetrahydrofolate. Tetrahydrofolate + 2 NAD+ <=> Folate + 2 NADH + 2 H+ (R00937, EC 1.5.1.3). Catalysed by dihydrofolate reductase: UV8b_02905.
- Tetrahydrofolate <=> THF-L-glutamate. ATP + Tetrahydrofolate + L-Glutamate <=> ADP + Orthophosphate + THF-L-glutamate (R00942, EC 6.3.2.17). Catalysed by folylpolyglutamate synthase: UV8b_02716, UV8b_02717.
- Folate => Tetrahydrofolate. Tetrahydrofolate + 2 NADP+ <=> Folate + 2 NADPH + 2 H+ (R00940, EC 1.5.1.3). Catalysed by dihydrofolate reductase: UV8b_02905.
- Dihydrofolate <=> Folate. Dihydrofolate + NADP+ <=> Folate + NADPH + H+ (R02236, EC 1.5.1.3). Catalysed by dihydrofolate reductase: UV8b_02905.
- 4a-Hydroxytetrahydrobiopterin => Dihydrobiopterin. 4a-Hydroxytetrahydrobiopterin <=> Dihydrobiopterin + H2O (R04734, EC 4.2.1.96). Catalysed by 4a-hydroxytetrahydrobiopterin dehydratase: UV8b_06800 (66067577).
- 7,8-Dihydrobiopterin => Tetrahydrobiopterin. Tetrahydrobiopterin + NADP+ <=> 7,8-Dihydrobiopterin + NADPH + H+ (R11765, EC 1.5.1.3). Catalysed by dihydrofolate reductase: UV8b_02905.
- Molybdoenzyme molybdenum cofactor => Thio-molybdenum cofactor. Molybdoenzyme molybdenum cofactor + L-Cysteine + Reduced acceptor + H+ <=> Thio-molybdenum cofactor + L-Alanine + H2O + Acceptor (R11583, EC 2.8.1.9). Catalysed by molybdenum cofactor sulfurtransferase: UV8b_02530 (66063308).
- Chorismate => 4-Amino-4-deoxychorismate. Chorismate + L-Glutamine <=> 4-Amino-4-deoxychorismate + L-Glutamate (R01716, EC 2.6.1.85). Catalysed by para-aminobenzoate synthetase: UV8b_06747 (66067524).
- 4-Amino-4-deoxychorismate => 4-Aminobenzoate. 4-Amino-4-deoxychorismate <=> 4-Aminobenzoate + Pyruvate (R05553, EC 4.1.3.38). Catalysed by 4-amino-4-deoxychorismate lyase: UV8b_00383 (66061161), UV8b_04594 (66065372).
- THF-polyglutamate <=> THF-polyglutamate. ATP + THF-polyglutamate(n) + L-Glutamate <=> ADP + Orthophosphate + THF-polyglutamate(n+1) (R04241, EC 6.3.2.17). Catalysed by folylpolyglutamate synthase: UV8b_02716, UV8b_02717.
